One subsystem of ecModel_batch_improved (Yeast-Species-GEMs, ec_Lachancea_fermentati_GEM), a genome-scale metabolic model of Lachancea fermentati: 18 reactions and 16 genes.

- acetaldehyde + H2O + NADP(+) => acetate + 2 H+ + NADPH in the cytoplasm. aldehyde dehydrogenase (acetaldehyde, NADP) (EC 1.2.1.4), encoded by A0A1G4MIB6_LACFM or A0A1G4MIB6_LACFM or A0A1G4M7Q9_LACFM or A0A1G4MC91_LACFM.
- acetaldehyde + H2O + NAD => acetate + 2 H+ + NADH in the mitochondrion. aldehyde dehydrogenase (acetylaldehyde, NAD) (EC 1.2.1.5), encoded by A0A1G4MIB6_LACFM or A0A1G4MIB6_LACFM or A0A1G4M7Q9_LACFM or A0A1G4MC91_LACFM.
- acetaldehyde + H2O + NADP(+) => acetate + 2 H+ + NADPH in the mitochondrion. aldehyde dehydrogenase (acetylaldehyde, NADP) (EC 1.2.1.5), encoded by A0A1G4MIB6_LACFM or A0A1G4MIB6_LACFM or A0A1G4M7Q9_LACFM or A0A1G4MC91_LACFM.
- H2O + indol-3-ylacetaldehyde + NAD => 2 H+ + indole-3-acetate + NADH in the mitochondrion. aldehyde dehydrogenase (indole-3-acetaldehyde, NAD) (EC 1.2.1.5), encoded by A0A1G4MIB6_LACFM or A0A1G4MIB6_LACFM or A0A1G4M7Q9_LACFM or A0A1G4MC91_LACFM.
- H2O + indol-3-ylacetaldehyde + NADP(+) => 2 H+ + indole-3-acetate + NADPH in the cytoplasm. aldehyde dehydrogenase (indole-3-acetaldehyde, NADP) (EC 1.2.1.4), encoded by A0A1G4MIB6_LACFM or A0A1G4MIB6_LACFM or A0A1G4M7Q9_LACFM or A0A1G4MC91_LACFM.
- H2O + indol-3-ylacetaldehyde + NADP(+) => 2 H+ + indole-3-acetate + NADPH in the mitochondrion. aldehyde dehydrogenase (indole-3-acetaldehyde, NADP) (EC 1.2.1.5), encoded by A0A1G4MIB6_LACFM or A0A1G4MIB6_LACFM or A0A1G4M7Q9_LACFM or A0A1G4MC91_LACFM.
- H2O + NAD + phenylacetaldehyde => 2 H+ + NADH + phenylacetic acid in the cytoplasm. aldehyde dehydrogenase (phenylacetaldehyde, NAD) (EC 1.2.1.3), encoded by A0A1G4MDK2_LACFM or A0A1G4MDP3_LACFM.
- 4-aminobutanal + H2O + NAD => gamma-aminobutyrate + 2 H+ + NADH in the mitochondrion. Aminobutyraldehyde dehydrogenase (EC 1.2.1.5), encoded by A0A1G4MIB6_LACFM or A0A1G4MIB6_LACFM or A0A1G4M7Q9_LACFM or A0A1G4MC91_LACFM.
- H2O + N(1)-acetylspermine + oxygen => 3-aminopropanal + hydrogen peroxide + N(1)-acetylspermidine in the cytoplasm. poylamine oxidase (EC 1.5.3.17), encoded by A0A1G4MKW2_LACFM.
- 3-aminopropanal + H2O + NAD => beta-alanine + 2 H+ + NADH in the cytoplasm. aldehyde dehydrogenase (3-aminopropanal, NAD) (EC 1.2.1.3), encoded by A0A1G4MDK2_LACFM or A0A1G4M9Y4_LACFM or A0A1G4MDP3_LACFM.
- (R)-pantoate + ATP + beta-alanine => (R)-pantothenate + AMP + diphosphate + H+ in the cytoplasm. pantothenate synthase (EC 6.3.2.1), encoded by A0A1G4M9P9_LACFM or A0A1G4M9G9_LACFM or A0A1G4MF11_LACFM or A0A1G4MEJ0_LACFM or A0A1G4MEH0_LACFM.
- H2O + N(1)-acetylspermidine + oxygen => 3-aminopropanal + hydrogen peroxide + N-acetylputrescine in the cytoplasm. polyamine oxidase (EC 1.5.3.17), encoded by A0A1G4MKW2_LACFM.
- putrescine + S-adenosylmethioninamine => 5'-S-methyl-5'-thioadenosine + H+ + spermidine in the cytoplasm. spermidine synthase (EC 2.5.1.16), encoded by A0A1G4MBY0_LACFM.
- S-adenosylmethioninamine + spermidine => 5'-S-methyl-5'-thioadenosine + H+ + spermine in the cytoplasm. spermine synthase (EC 2.5.1.22), encoded by A0A1G4MJV3_LACFM.
- H2O + oxygen + spermine => 3-aminopropanal + hydrogen peroxide + spermidine in the cytoplasm. poylamine oxidase (EC 1.5.3.17), encoded by A0A1G4MKW2_LACFM.
- acetaldehyde + H2O + NAD => acetate + H+ + NADH in the cytoplasm. acetaldehyde dehydrogenase (EC 1.2.1.3), encoded by A0A1G4MIB6_LACFM or A0A1G4MDK2_LACFM or A0A1G4MIB6_LACFM or A0A1G4M7Q9_LACFM or A0A1G4M9Y4_LACFM or A0A1G4MDP3_LACFM or A0A1G4MC91_LACFM.
- 2-oxoglutarate + gamma-aminobutyrate => L-glutamate + succinic semialdehyde in the cytoplasm. 4-aminobutyrate transaminase (EC 2.6.1.19), encoded by A0A1G4MKN8_LACFM.
- H+ + L-glutamate + 3.6075e-05 prot_A0A1G4MIR8 => carbon dioxide + gamma-aminobutyrate in the cytoplasm. glutamate decarboxylase (No1), encoded by A0A1G4MIR8_LACFM.

Subsystem: beta-Alanine metabolism